L-arabinose degradation via L-arabinitol in Aspergillus phoenicis ATCC 13157

Class: Carbohydrate degradation. Proteins placed by automatic annotation (unreviewed entries).

Sub-pathway: D-xylulose 5-phosphate from L-arabinose (fungal route)
Step 4 of 5: D-xylulose reductase (EC 1.1.1.9). Genes: M752DRAFT_286554 (A0A370P7J9), M752DRAFT_307751 (A0A370P8B2), M752DRAFT_319825 (A0A370PFQ9), M752DRAFT_251292 (A0A370PJ34), M752DRAFT_276465 (A0A370PK97)
  xylitol + NAD(+) = D-xylulose + NADH + H(+) [RHEA:20433]
Step 4 of 5: D-xylulose reductase (EC 1.1.1.9); L-arabinitol 4-dehydrogenase (EC 1.1.1.12). Genes: M752DRAFT_30391 (A0A370PFT3)
  xylitol + NAD(+) = D-xylulose + NADH + H(+) [RHEA:20433]
  L-arabinitol + NAD(+) = L-xylulose + NADH + H(+) [RHEA:16381]

Not placed at a step:
Other members. Genes: M752DRAFT_37856 (A0A370PF59), M752DRAFT_252737 (A0A370PGP9), M752DRAFT_299476 (A0A370PZG5)
